Pyridoxine 5'-phosphate biosynthesis in Thermoflavifilum aggregans

Class: Cofactor biosynthesis. Proteins placed by automatic annotation (unreviewed entries).

Sub-pathway: pyridoxine 5'-phosphate from D-erythrose 4-phosphate
Step 3 of 5: phosphoserine transaminase (EC 2.6.1.52). Genes: serC (BXY57_0083, A0A2M9CRQ6)
  4-(phosphooxy)-L-threonine + 2-oxoglutarate = (R)-3-hydroxy-2-oxo-4-phosphooxybutanoate + L-glutamate [RHEA:16573]
  O-phospho-L-serine + 2-oxoglutarate = 3-phosphooxypyruvate + L-glutamate [RHEA:14329]
Step 5 of 5: pyridoxine 5'-phosphate synthase (EC 2.6.99.2). Genes: pdxJ (BXY57_2118, A0A2M9CX77)
  3-amino-2-oxopropyl phosphate + 1-deoxy-D-xylulose 5-phosphate = pyridoxine 5'-phosphate + phosphate + 2 H2O + H(+) [RHEA:15265]
